One subsystem of AGORA2 Actinomyces timonensis DSM 23838, a genome-scale metabolic model of Actinomyces timonensis DSM 23838, version 2.01: 3 reactions and 2 genes.

- 6,7-dihydrobiopterin + H+ + NADH → NAD+ + 5,6,7,8-tetrahydrobiopterin in the cytosol. 6, 7-Dihydropteridine Reductase (EC 1.5.1.34), encoded by A1QA_RS0112490. MetaNetX MNXR97436.
- GTP + H2O → 7,8-dihydroneopterin 3-triphosphate(4-) + Formate + H+ in the cytosol. GTP Cyclohydrolase I (EC 3.5.4.16), encoded by A1QA_RS0102900. Rhea 17476; KEGG R00424; MetaNetX MNXR100453.
- 6,7-dihydrobiopterin + H+ + NADPH → NADP+ + 5,6,7,8-tetrahydrobiopterin in the cytosol. NADPH:6, 7-Dihydropteridine Oxidoreductase Ec:1.5.1.34, encoded by A1QA_RS0112490. MetaNetX MNXR105334.

Genes: A1QA_RS0112490, A1QA_RS0102900

Subsystem: Tetrahydrobiopterin metabolism